Pyridoxine 5'-phosphate biosynthesis in Roseovarius halotolerans

Class: Cofactor biosynthesis. Proteins placed by automatic annotation (unreviewed entries).

Sub-pathway: pyridoxine 5'-phosphate from D-erythrose 4-phosphate
Step 4 of 5: 4-hydroxythreonine-4-phosphate dehydrogenase (EC 1.1.1.262). Genes: pdxA (ROH8110_00996, A0A1X6YKM0)
  4-(phosphooxy)-L-threonine + NAD(+) = 3-amino-2-oxopropyl phosphate + CO2 + NADH [RHEA:32275]
Step 5 of 5: pyridoxine 5'-phosphate synthase (EC 2.6.99.2). Genes: pdxJ (ROH8110_01442, A0A1X6YTZ8)
  3-amino-2-oxopropyl phosphate + 1-deoxy-D-xylulose 5-phosphate = pyridoxine 5'-phosphate + phosphate + 2 H2O + H(+) [RHEA:15265]
